A KEGG organism pathway
Organism: Methanocella paludicola (Prokaryotes > Archaea > Methanobacteriota > Methanocella)
Derived from the reference map by orthology, which does not show that the pathway is active here.

## Reactions
* 3-Oxohexanoyl-CoA <=> Butanoyl-CoA + Acetyl-CoA. Acetyl-CoA + Butanoyl-CoA <=> CoA + 3-Oxohexanoyl-CoA (R01177, EC 2.3.1.9). Catalysed by acetyl-CoA C-acetyltransferase: MCP_2748.
* Acetoacetyl-CoA <=> Acetyl-CoA. 2 Acetyl-CoA <=> CoA + Acetoacetyl-CoA (R00238, EC 2.3.1.9). Catalysed by acetyl-CoA C-acetyltransferase: MCP_2748.

Name of this pathway: Fatty acid degradation - Methanocella paludicola
KEGG pathway mpd00071
Class: Metabolism > Lipid metabolism
